Oryzalide A biosynthesis

Organism: Phaseolus vulgaris
Source: Plant Reactome R-PVU-9610720; GO: diterpene phytoalexin biosynthetic process (GO:0051502)

Inferred computationally, by protein orthology, from the curated rice pathway; names of forms and residue numbers follow that pathway's proteins.

Parent pathway: Secondary metabolism

Steps:

Reaction 1: ent-isokaurene biosynthesis
Equation: ent-copalyl diphosphate => diphosphate + ent-isokaurene
Location: plastid stroma
Catalyst: GA2, ent-isokaurene synthase activity
Where:
  ent-copalyl diphosphate = 5beta,9alpha,10alpha-labda-8(20),13-dien-15-yl diphosphate

Participating genes (1): GA2